Pathway: Pyrimidine metabolism - Solidesulfovibrio sp. DCME
KEGG pathway soli00240
Organism: Solidesulfovibrio sp. DCME (Prokaryotes > Bacteria > Thermodesulfobacteriota > Solidesulfovibrio)
Projected from a reference pathway through KEGG orthologs, so not all of it need apply to this organism.
Only part of this genome's gene assignments is listed here.
Class: Metabolism > Nucleotide metabolism

Pyrimidine deoxyribonucleotide biosynthesis, UDP => dTTP (module M00938, partly present)
(1) UDP => dUDP. dUDP + Thioredoxin disulfide + H2O <=> Thioredoxin + UDP (R02018, EC 1.17.4.1). Catalysed by ribonucleoside-diphosphate reductase alpha chain: ACP59X_01100.
(2) dUDP <=> dUTP. ATP + dUDP <=> ADP + dUTP (R02331, EC 2.7.4.6). Catalysed by nucleoside-diphosphate kinase: ndk (ACP59X_15090).
(3) dUTP => dUMP. dUTP + H2O <=> dUMP + Diphosphate (R02100, EC 3.6.1.23). Catalysed by dUTP diphosphatase: dut (ACP59X_23515).
(4) dUMP => dTMP. 5,10-Methylenetetrahydrofolate + dUMP + NADPH + H+ <=> Tetrahydrofolate + dTMP + NADP+ (R06613, EC 2.1.1.148). Catalysed by thymidylate synthase (FAD): thyX (ACP59X_06805).
(5) dTMP => dTDP. ATP + dTMP <=> ADP + dTDP (R02094, EC 2.7.4.9). Catalysed by dTMP kinase: tmk (ACP59X_19955).
(6) dTDP <=> dTTP. ATP + dTDP <=> ADP + dTTP (R02093, EC 2.7.4.6). Catalysed by nucleoside-diphosphate kinase: ndk.

Deoxyribonucleotide biosynthesis, ADP/GDP/CDP/UDP => dATP/dGTP/dCTP/dUTP (module M00053, partly present)
(1) ADP => dADP. dADP + Thioredoxin disulfide + H2O <=> Thioredoxin + ADP (R02017, EC 1.17.4.1). Catalysed by ribonucleoside-diphosphate reductase alpha chain: ACP59X_01100.
(2) dADP => dATP. ATP + dADP <=> ADP + dATP (R01137, EC 2.7.4.6). Catalysed by nucleoside-diphosphate kinase: ndk.
(3) New starting compound: GDP => dGDP. dGDP + Thioredoxin disulfide + H2O <=> GDP + Thioredoxin (R02019, EC 1.17.4.1). Catalysed by ribonucleoside-diphosphate reductase alpha chain: ACP59X_01100.
(4) dGDP => dGTP. ATP + dGDP <=> ADP + dGTP (R01857, EC 2.7.4.6). Catalysed by nucleoside-diphosphate kinase: ndk.
(5) New starting compound: CDP => dCDP. dCDP + Thioredoxin disulfide + H2O <=> Thioredoxin + CDP (R02024, EC 1.17.4.1). Catalysed by ribonucleoside-diphosphate reductase alpha chain: ACP59X_01100.
(6) dCDP <=> dCTP. ATP + dCDP <=> ADP + dCTP (R02326, EC 2.7.4.6). Catalysed by nucleoside-diphosphate kinase: ndk.
(7) New starting compound: UDP => dUDP. Reaction R02018 (ACP59X_01100), as in step 1 of module M00938.
(8) dUDP <=> dUTP. Reaction R02331 (ndk), as in step 2 of module M00938.

Pyrimidine ribonucleotide biosynthesis, UMP => UDP/UTP,CDP/CTP (module M00052, partly present)
(1) UMP <=> UDP. ATP + UMP <=> ADP + UDP (R00158, EC 2.7.4.22). Catalysed by uridylate kinase: pyrH (ACP59X_20635).
(2) UDP <=> UTP. ATP + UDP <=> ADP + UTP (R00156, EC 2.7.4.6). Catalysed by nucleoside-diphosphate kinase: ndk.
(3) UTP => CTP. Reaction R00571 or R00573.
(4) CTP <=> CDP. ATP + CDP <=> ADP + CTP (R00570, EC 2.7.4.6). Catalysed by nucleoside-diphosphate kinase: ndk.

Further reactions
* L-Glutamine => Carbamoyl phosphate. 2 ATP + L-Glutamine + HCO3- + H2O <=> 2 ADP + Orthophosphate + L-Glutamate + Carbamoyl phosphate (R00575, EC 6.3.5.5). Catalysed by carbamoyl-phosphate synthase large subunit: carB (ACP59X_09580); carbamoyl-phosphate synthase small subunit: carA (ACP59X_11705).
* Orotidine 5'-phosphate => UMP. Orotidine 5'-phosphate <=> UMP + CO2 (R00965, EC 4.1.1.23). Catalysed by orotidine-5'-phosphate decarboxylase: pyrF (ACP59X_01490).
* Uracil => UMP. UMP + Diphosphate <=> Uracil + 5-Phospho-alpha-D-ribose 1-diphosphate (R00966, EC 2.4.2.9). Catalysed by uracil phosphoribosyltransferase: upp (ACP59X_20610); pyrimidine operon attenuation protein / uracil phosphoribosyltransferase: pyrR (ACP59X_20950).
* UMP => Uridine. UMP + H2O <=> Uridine + Orthophosphate (R00963, EC 3.1.3.5). Catalysed by 5'/3'-nucleotidase: surE (ACP59X_19945).
* dUMP => dUDP. ATP + dUMP <=> ADP + dUDP (R02098, EC 2.7.4.9). Catalysed by dTMP kinase: tmk.
* dUMP => Deoxyuridine. dUMP + H2O <=> Deoxyuridine + Orthophosphate (R02102, EC 3.1.3.5). Catalysed by 5'/3'-nucleotidase: surE.
* dTMP => Thymidine. dTMP + H2O <=> Thymidine + Orthophosphate (R01569, EC 3.1.3.5). Catalysed by 5'/3'-nucleotidase: surE.
* dTTP => dTMP. dTTP + H2O <=> dTMP + Diphosphate (R11323, EC 3.6.1.9). Catalysed by nucleoside triphosphate diphosphatase: mazG (ACP59X_19635).
* UTP => UMP. UTP + H2O <=> UMP + Diphosphate (R00662, EC 3.6.1.9). Catalysed by nucleoside triphosphate diphosphatase: mazG.
* CTP => CMP. CTP + H2O <=> CMP + Diphosphate (R00515, EC 3.6.1.9). Catalysed by nucleoside triphosphate diphosphatase: mazG.
* CMP => Cytidine. CMP + H2O <=> Cytidine + Orthophosphate (R00511, EC 3.1.3.5). Catalysed by 5'/3'-nucleotidase: surE.
* CMP <=> CDP. ATP + CMP <=> ADP + CDP (R00512, EC 2.7.4.25). Catalysed by CMP/dCMP kinase: cmk (ACP59X_04515).
* dCMP => Deoxycytidine. dCMP + H2O <=> Deoxycytidine + Orthophosphate (R01664, EC 3.1.3.5). Catalysed by 5'/3'-nucleotidase: surE.
* dCMP <=> dCDP. ATP + dCMP <=> ADP + dCDP (R01665, EC 2.7.4.25). Catalysed by CMP/dCMP kinase: cmk.
* 2'-Deoxy-5-hydroxymethylcytidine-5'-diphosphate => 2'-Deoxy-5-hydroxymethylcytidine-5'-triphosphate. 2'-Deoxy-5-hydroxymethylcytidine-5'-diphosphate + ATP <=> 2'-Deoxy-5-hydroxymethylcytidine-5'-triphosphate + ADP (R00139, EC 2.7.4.6). Catalysed by nucleoside-diphosphate kinase: ndk.
* 3'-UMP => Uridine. 3'-UMP + H2O <=> Uridine + Orthophosphate (R01877, EC 3.1.3.6). Catalysed by 5'/3'-nucleotidase: surE.
* 3'-CMP => Cytidine. 3'-CMP + H2O <=> Cytidine + Orthophosphate (R02370, EC 3.1.3.6). Catalysed by 5'/3'-nucleotidase: surE.
